Other glycan degradation - Aristaeella hokkaidonensis
KEGG pathway ahc00511
Organism: Aristaeella hokkaidonensis (Prokaryotes > Bacteria > Clostridia > Aristaeella)
Genes are placed on KEGG's reference pathway by orthology. The organism may not use every step.
Only part of this genome's gene assignments is listed here.
Class: Metabolism > Glycan biosynthesis and metabolism

Genes
JYE49_05100: DUF4982 domain-containing protein [K01190; EC 3.2.1.23]
JYE49_07275: hypothetical protein [K01190; EC 3.2.1.23]
JYE49_10260: DUF4982 domain-containing protein [K01190; EC 3.2.1.23]
JYE49_11725: DUF4981 domain-containing protein [K01190; EC 3.2.1.23]
JYE49_08705: alpha-mannosidase [K01191; EC 3.2.1.24]
JYE49_07890: alpha-L-fucosidase [K01206; EC 3.2.1.51]
